Phenylalanine, tyrosine and tryptophan biosynthesis - Chania multitudinisentens
KEGG pathway sfo00400
Organism: Chania multitudinisentens (Prokaryotes > Bacteria > Enterobacteria > Chania)
Genes are placed on KEGG's reference pathway by orthology. The organism may not use every step.
Class: Metabolism > Amino acid metabolism

Shikimate pathway, phosphoenolpyruvate + erythrose-4P => chorismate (module M00022, complete in this genome):
1. Phosphoenolpyruvate + D-Erythrose 4-phosphate => 2-Dehydro-3-deoxy-D-arabino-heptonate 7-phosphate. Phosphoenolpyruvate + D-Erythrose 4-phosphate + H2O <=> 2-Dehydro-3-deoxy-D-arabino-heptonate 7-phosphate + Orthophosphate (R01826, EC 2.5.1.54). Catalysed by 3-deoxy-7-phosphoheptulonate synthase: Z042_18185, Z042_20040, Z042_24190.
2. 2-Dehydro-3-deoxy-D-arabino-heptonate 7-phosphate => 3-Dehydroquinate. 2-Dehydro-3-deoxy-D-arabino-heptonate 7-phosphate <=> 3-Dehydroquinate + Orthophosphate (R03083, EC 4.2.3.4). Catalysed by 3-dehydroquinate synthase: aroB (Z042_10180).
3. 3-Dehydroquinate <=> 3-Dehydroshikimate. 3-Dehydroquinate <=> 3-Dehydroshikimate + H2O (R03084, EC 4.2.1.10). Catalysed by 3-dehydroquinate dehydratase II: Z042_09405.
4. 3-Dehydroshikimate <=> Shikimate. Shikimate + NADP+ <=> 3-Dehydroshikimate + NADPH + H+ (R02413, EC 1.1.1.25). Catalysed by shikimate dehydrogenase: Z042_09790.
5. Shikimate => Shikimate 3-phosphate. ATP + Shikimate <=> ADP + Shikimate 3-phosphate (R02412, EC 2.7.1.71). Catalysed by shikimate kinase: aroK (Z042_10185), Z042_18525.
6. Shikimate 3-phosphate <=> 5-O-(1-Carboxyvinyl)-3-phosphoshikimate. Phosphoenolpyruvate + Shikimate 3-phosphate <=> Orthophosphate + 5-O-(1-Carboxyvinyl)-3-phosphoshikimate (R03460, EC 2.5.1.19). Catalysed by 3-phosphoshikimate 1-carboxyvinyltransferase: Z042_21840.
7. 5-O-(1-Carboxyvinyl)-3-phosphoshikimate => Chorismate. 5-O-(1-Carboxyvinyl)-3-phosphoshikimate <=> Chorismate + Orthophosphate (R01714, EC 4.2.3.5). Catalysed by chorismate synthase: Z042_03740.

Tryptophan biosynthesis, chorismate => tryptophan (module M00023, complete in this genome):
1. Chorismate => Anthranilate. Chorismate + Ammonia <=> Anthranilate + Pyruvate + H2O (R00985, EC 4.1.3.27). Catalysed by anthranilate synthase component I: Z042_00275; anthranilate synthase component II: Z042_00280. Alternatively: Chorismate + L-Glutamine <=> Anthranilate + Pyruvate + L-Glutamate (R00986, EC 4.1.3.27). Catalysed by anthranilate synthase component I: Z042_00275; anthranilate synthase component II: Z042_00280.
2. Anthranilate <=> N-(5-Phospho-D-ribosyl)anthranilate. N-(5-Phospho-D-ribosyl)anthranilate + Diphosphate <=> Anthranilate + 5-Phospho-alpha-D-ribose 1-diphosphate (R01073, EC 2.4.2.18). Catalysed by anthranilate phosphoribosyltransferase: Z042_00285.
3. N-(5-Phospho-D-ribosyl)anthranilate <=> 1-(2-Carboxyphenylamino)-1-deoxy-D-ribulose 5-phosphate (R03509, EC 5.3.1.24). Catalysed by indole-3-glycerol phosphate synthase / phosphoribosylanthranilate isomerase: Z042_00290.
4. 1-(2-Carboxyphenylamino)-1-deoxy-D-ribulose 5-phosphate <=> Indoleglycerol phosphate. 1-(2-Carboxyphenylamino)-1-deoxy-D-ribulose 5-phosphate <=> Indoleglycerol phosphate + CO2 + H2O (R03508, EC 4.1.1.48). Catalysed by indole-3-glycerol phosphate synthase / phosphoribosylanthranilate isomerase: Z042_00290.
5. Indoleglycerol phosphate <=> L-Tryptophan. L-Serine + Indoleglycerol phosphate <=> L-Tryptophan + D-Glyceraldehyde 3-phosphate + H2O (R02722, EC 4.2.1.20). Catalysed by tryptophan synthase alpha chain: Z042_00300; tryptophan synthase beta chain: Z042_00295.

Phenylalanine biosynthesis, chorismate => phenylpyruvate => phenylalanine (module M00024, complete in this genome):
1. Chorismate <=> Prephenate (R01715, EC 5.4.99.5). Catalysed by chorismate mutase: Z042_23820; chorismate mutase / prephenate dehydratase: pheA (Z042_18195); chorismate mutase / prephenate dehydrogenase: tyrA (Z042_18190).
2. Prephenate => Phenylpyruvate. Prephenate <=> Phenylpyruvate + H2O + CO2 (R01373, EC 4.2.1.51, 4.2.1.91). Catalysed by cyclohexadienyl dehydratase: Z042_09535; chorismate mutase / prephenate dehydratase: pheA.
3. Phenylpyruvate <=> L-Phenylalanine. L-Phenylalanine + 2-Oxoglutarate <=> Phenylpyruvate + L-Glutamate (R00694, EC 2.6.1.1, 2.6.1.57, 2.6.1.9). Catalysed by aspartate aminotransferase: Z042_21970; histidinol-phosphate aminotransferase: Z042_13895, Z042_21335; aromatic-amino-acid transaminase: Z042_09525, Z042_22085.

Tyrosine biosynthesis, chorismate => HPP => tyrosine (module M00025, complete in this genome):
1. Chorismate <=> Prephenate. Reaction R01715 (Z042_23820, pheA, tyrA), as in step 1 of module M00024.
2. Prephenate <=> 3-(4-Hydroxyphenyl)pyruvate. Prephenate + NAD+ <=> 3-(4-Hydroxyphenyl)pyruvate + CO2 + NADH + H+ (R01728, EC 1.3.1.12). Catalysed by chorismate mutase / prephenate dehydrogenase: tyrA.
3. 3-(4-Hydroxyphenyl)pyruvate <=> L-Tyrosine. L-Tyrosine + 2-Oxoglutarate <=> 3-(4-Hydroxyphenyl)pyruvate + L-Glutamate (R00734, EC 2.6.1.1, 2.6.1.57, 2.6.1.9). Catalysed by aspartate aminotransferase: Z042_21970; histidinol-phosphate aminotransferase: Z042_13895, Z042_21335; aromatic-amino-acid transaminase: Z042_09525, Z042_22085.

Further reactions:
  Prephenate => L-Arogenate. Oxaloacetate + L-Arogenate <=> L-Aspartate + Prephenate (R01731, EC 2.6.1.57). Catalysed by aromatic-amino-acid transaminase: Z042_09525, Z042_22085.
  L-Arogenate => L-Phenylalanine. L-Arogenate <=> L-Phenylalanine + H2O + CO2 (R00691, EC 4.2.1.51, 4.2.1.91). Catalysed by cyclohexadienyl dehydratase: Z042_09535; chorismate mutase / prephenate dehydratase: pheA.
  3-Dehydroshikimate => 3,4-Dihydroxybenzoate. 3-Dehydroshikimate <=> 3,4-Dihydroxybenzoate + H2O (R01627, EC 4.2.1.118). Catalysed by 3-dehydroshikimate dehydratase: Z042_00795.
  Shikimate <=> 3-Dehydroshikimate. Shikimate + NAD+ <=> 3-Dehydroshikimate + NADH + H+ (R06847, EC 1.1.1.24). Catalysed by quinate/shikimate dehydrogenase (NAD+): Z042_00790.
  Indoleglycerol phosphate <=> Indole. Indoleglycerol phosphate <=> Indole + D-Glyceraldehyde 3-phosphate (R02340, EC 4.2.1.20). Catalysed by tryptophan synthase alpha chain: Z042_00300; tryptophan synthase beta chain: Z042_00295.
  Indole => L-Tryptophan. L-Serine + Indole <=> L-Tryptophan + H2O (R00674, EC 4.2.1.20). Catalysed by tryptophan synthase alpha chain: Z042_00300; tryptophan synthase beta chain: Z042_00295.
  Quinate <=> 3-Dehydroquinate. Quinate + NAD+ <=> 3-Dehydroquinate + NADH + H+ (R01872, EC 1.1.1.24). Catalysed by quinate/shikimate dehydrogenase (NAD+): Z042_00790.

Compounds on the reference map, across all species:
Phosphoenolpyruvate; L-Tryptophan; L-Phenylalanine; L-Tyrosine; Anthranilate; 5-Phospho-alpha-D-ribose 1-diphosphate; Phenylpyruvate; 3,4-Dihydroxybenzoate; Chorismate; Prephenate; D-Erythrose 4-phosphate; Quinate; D-Fructose 1,6-bisphosphate; L-Aspartate 4-semialdehyde; Indole; Shikimate; 3-Hydroxybenzoate; L-Arogenate; 3-Dehydroquinate; D-Fructose 1-phosphate; 3-(4-Hydroxyphenyl)pyruvate; 5-O-(1-Carboxyvinyl)-3-phosphoshikimate; 1-(2-Carboxyphenylamino)-1-deoxy-D-ribulose 5-phosphate; 3-Dehydroshikimate; Shikimate 3-phosphate; Indoleglycerol phosphate; N-(5-Phospho-D-ribosyl)anthranilate; 2-Dehydro-3-deoxy-D-arabino-heptonate 7-phosphate; 6-Deoxy-5-ketofructose 1-phosphate; 2-Amino-3,7-dideoxy-D-threo-hept-6-ulosonic acid; L-Homophenylalanine; 2-Oxo-4-phenylbutyric acid; 2-Benzylmalic acid; 3-Benzylmalic acid; (4R,5R)-4,5-Dihydroxycyclohexa-1(6),2-diene-1-carboxylate

Modules complete in this genome:
  Shikimate pathway, phosphoenolpyruvate + erythrose-4P => chorismate (M00022)
  Tryptophan biosynthesis, chorismate => tryptophan (M00023)
  Phenylalanine biosynthesis, chorismate => phenylpyruvate => phenylalanine (M00024)
  Tyrosine biosynthesis, chorismate => HPP => tyrosine (M00025)

Related pathways:
  Glycolysis / Gluconeogenesis; Pentose phosphate pathway; Ubiquinone and other terpenoid-quinone biosynthesis; Tyrosine metabolism; Phenylalanine metabolism; Benzoate degradation; Tryptophan metabolism; Carbon fixation by Calvin cycle; Folate biosynthesis; Biosynthesis of siderophore group nonribosomal peptides
